A KEGG organism pathway
Organism: Fontisubflavum oceani (Prokaryotes > Bacteria > Alphaproteobacteria > Fontisubflavum)
Genes are placed on KEGG's reference pathway by orthology. The organism may not use every step.

Genes:
  rocF (QTA57_14855): arginase [K01476; EC 3.5.3.1]
  petA (QTA57_06070): ubiquinol-cytochrome c reductase iron-sulfur subunit [K00411; EC 7.1.1.8]

The pathway described above: Efferocytosis - Fontisubflavum oceani
KEGG pathway rhoc04148
Class: Cellular Processes > Transport and catabolism
